Pathway: Bacterial secretion system - Microbacterium azadirachtae
KEGG pathway maza03070
Organism: Microbacterium azadirachtae (Prokaryotes > Bacteria > Actinomycetota > Microbacterium)
The steps and any description are KEGG's general ones. This genome's genes are matched to them by orthology.
Class: Environmental Information Processing > Membrane transport

[Genes]
* secD (NFX31_08885): protein translocase subunit SecD [K03072]
* secF (NFX31_08880): protein translocase subunit SecF [K03074]
* secE (NFX31_04155): preprotein translocase subunit SecE [K03073]
* secG (NFX31_07110): preprotein translocase subunit SecG [K03075]
* secY (NFX31_13770): preprotein translocase subunit SecY [K03076]
* NFX31_08890: preprotein translocase subunit YajC [K03210]
* yidC (NFX31_17410): membrane protein insertase YidC [K03217]
* NFX31_03500: YidC/Oxa1 family membrane protein insertase [K03217]
* secA (NFX31_11305): preprotein translocase subunit SecA [K03070; EC 7.4.2.8]
* ftsY (NFX31_07770): signal recognition particle-docking protein FtsY [K03110]
* ffh (NFX31_07795): signal recognition particle protein [K03106; EC 3.6.5.4]
* tatA (NFX31_08365): Sec-independent protein translocase subunit TatA [K03116]
* NFX31_00430: twin-arginine translocase TatA/TatE family subunit [K03116]
* NFX31_05725: Sec-independent protein translocase TatB [K03117]
* tatC (NFX31_08370): twin-arginine translocase subunit TatC [K03118]
